Pathway: Cysteine and methionine metabolism - Lutimonas zeaxanthinifaciens
KEGG pathway luy00270
Organism: Lutimonas zeaxanthinifaciens (Prokaryotes > Bacteria > Bacteroidota > Lutimonas)
Derived from the reference map by orthology, which does not show that the pathway is active here.
Class: Metabolism > Amino acid metabolism

Cysteine and methionine are sulfur-containing amino acids. Cysteine is synthesized from serine through different pathways in different organism groups. In bacteria and plants, cysteine is converted from serine (via acetylserine) by transfer of hydrogen sulfide. In animals, methionine-derived homocysteine is used as sulfur source and its condensation product with serine (cystathionine) is converted to cysteine. Cysteine is metabolized to pyruvate in multiple routes. Methionine is an essential amino acid, which animals cannot synthesize. In bacteria and plants, methionine is synthesized from aspartate. S-Adenosylmethionine (SAM), synthesized from methionine and ATP, is a methyl group donor in many important transfer reactions including DNA methylation for regulation of gene expression. SAM may also be used to regenerate methionine in the methionine salvage pathway.

Methionine biosynthesis, aspartate => homoserine => methionine (module M00017, partly present)
(1) L-Aspartate => 4-Phospho-L-aspartate. ATP + L-Aspartate <=> ADP + 4-Phospho-L-aspartate (R00480, EC 2.7.2.4). Catalysed by aspartate kinase: QZH61_01465, QZH61_06225; bifunctional aspartokinase / homoserine dehydrogenase 1: thrA (QZH61_07090), thrA (QZH61_14400).
(2) 4-Phospho-L-aspartate => L-Aspartate 4-semialdehyde. L-Aspartate 4-semialdehyde + Orthophosphate + NADP+ <=> 4-Phospho-L-aspartate + NADPH + H+ (R02291, EC 1.2.1.11). Catalysed by aspartate-semialdehyde dehydrogenase: QZH61_01835.
(3) L-Aspartate 4-semialdehyde <=> L-Homoserine. L-Homoserine + NAD+ <=> L-Aspartate 4-semialdehyde + NADH + H+ (R01773, EC 1.1.1.3). Catalysed by bifunctional aspartokinase / homoserine dehydrogenase 1: thrA. Alternatively: L-Homoserine + NADP+ <=> L-Aspartate 4-semialdehyde + NADPH + H+ (R01775, EC 1.1.1.3). Catalysed by bifunctional aspartokinase / homoserine dehydrogenase 1: thrA.
(4) L-Homoserine <=> O-Succinyl-L-homoserine. Reaction R01777. No gene is listed for this step.
(5) O-Succinyl-L-homoserine => L-Cystathionine. Reaction R03260. No gene is listed for this step.
(6) From the product of step 3: L-Homoserine => O-Phospho-L-homoserine. ATP + L-Homoserine <=> ADP + O-Phospho-L-homoserine (R01771, EC 2.7.1.39). Catalysed by homoserine kinase: QZH61_07085.
(7) O-Phospho-L-homoserine => L-Cystathionine. Reaction R13363. No gene is listed for this step.
(8) L-Cystathionine => L-Homocysteine. L-Cystathionine + H2O <=> L-Homocysteine + Ammonia + Pyruvate (R01286, EC 4.4.1.13). Catalysed by cysteine-S-conjugate beta-lyase: QZH61_00325, QZH61_09235.
(9) L-Homocysteine => L-Methionine. 5-Methyltetrahydrofolate + L-Homocysteine <=> Tetrahydrofolate + L-Methionine (R00946, EC 2.1.1.13). Catalysed by 5-methyltetrahydrofolate--homocysteine methyltransferase: metH (QZH61_14380), QZH61_14385.

Methionine degradation (module M00035, partly present)
(1) L-Methionine => S-Adenosyl-L-methionine. Orthophosphate + Diphosphate + S-Adenosyl-L-methionine <=> ATP + L-Methionine + H2O (R00177, EC 2.5.1.6). Catalysed by S-adenosylmethionine synthetase: metK (QZH61_14410).
(2) S-Adenosyl-L-methionine => S-Adenosyl-L-homocysteine. Reaction R04858. No gene is listed for this step.
(3) S-Adenosyl-L-homocysteine => L-Homocysteine. S-Adenosyl-L-homocysteine + H2O <=> Adenosine + L-Homocysteine (R00192, EC 3.13.2.1). Catalysed by adenosylhomocysteinase: ahcY (QZH61_00560).
(4) L-Serine + L-Homocysteine => L-Cystathionine. L-Serine + L-Homocysteine <=> L-Cystathionine + H2O (R01290, EC 4.2.1.22). Catalysed by cystathionine beta-synthase: QZH61_09755, QZH61_10450.

Further reactions
- 5'-Methylthioadenosine => 5-Methylthio-D-ribose. 5'-Methylthioadenosine + H2O <=> Adenine + 5-Methylthio-D-ribose (R01401, EC 3.2.2.9). Catalysed by adenosylhomocysteine nucleosidase: QZH61_09020.
- S-Adenosyl-L-homocysteine => S-Ribosyl-L-homocysteine. S-Adenosyl-L-homocysteine + H2O <=> S-Ribosyl-L-homocysteine + Adenine (R00194, EC 3.2.2.9). Catalysed by adenosylhomocysteine nucleosidase: QZH61_09020.
- L-Serine <=> O-Acetyl-L-serine. L-Serine + Acetyl-CoA <=> O-Acetyl-L-serine + CoA (R00586, EC 2.3.1.30). Catalysed by serine O-acetyltransferase: QZH61_02325, epsC (QZH61_12585).
- L-Methionine => Methanethiol. L-Methionine + H2O <=> Methanethiol + Ammonia + 2-Oxobutanoate (R00654, EC 4.4.1.11). Catalysed by methionine-gamma-lyase: QZH61_04350.
- Methanethiol => L-Methionine. O-Acetyl-L-homoserine + Methanethiol <=> L-Methionine + Acetate (R00651, EC 2.5.1.49). Catalysed by O-acetylhomoserine (thiol)-lyase: QZH61_14405.
- L-Homocysteine => L-Methionine. S-Methyl-L-methionine + L-Homocysteine <=> 2 L-Methionine (R11063, EC 2.1.1.10). Catalysed by homocysteine S-methyltransferase: mmuM (QZH61_15405).
- O-Acetyl-L-homoserine => L-Homocysteine. O-Acetyl-L-homoserine + Hydrogen sulfide <=> L-Homocysteine + Acetate (R01287, EC 2.5.1.49). Catalysed by O-acetylhomoserine (thiol)-lyase: QZH61_14405.
- O-Acetyl-L-homoserine => L-Homocysteine. O-Acetyl-L-homoserine + Thiosulfate + Thioredoxin + H+ <=> L-Homocysteine + Sulfite + Thioredoxin disulfide + Acetate (R02026). Catalysed by O-acetylhomoserine (thiol)-lyase: QZH61_14405.
- 2-Oxobutanoate <=> (S)-2-Aminobutanoate. (S)-2-Aminobutanoate + 2-Oxoglutarate <=> 2-Oxobutanoate + L-Glutamate (R10991, EC 2.6.1.42). Catalysed by branched-chain amino acid aminotransferase: QZH61_01860, QZH61_07430.
- O-Succinyl-L-homoserine => L-Homocysteine. O-Succinyl-L-homoserine + Hydrogen sulfide <=> L-Homocysteine + Succinate (R01288, EC 2.5.1.-). Catalysed by O-succinylhomoserine sulfhydrylase: QZH61_14395.
- L-Cysteine <=> Pyruvate. L-Cysteine + H2O <=> Hydrogen sulfide + Pyruvate + Ammonia (R00782, EC 4.4.1.13). Catalysed by cysteine-S-conjugate beta-lyase: QZH61_00325, QZH61_09235.
- 3-Sulfino-L-alanine => 3-Sulfinylpyruvate. 3-Sulfino-L-alanine + 2-Oxoglutarate <=> 3-Sulfinylpyruvate + L-Glutamate (R02619, EC 2.6.1.1). Catalysed by aspartate aminotransferase: QZH61_10340, QZH61_13395.
- Mercaptopyruvate => Pyruvate. Mercaptopyruvate + Thioredoxin <=> Hydrogen sulfide + Pyruvate + Thioredoxin disulfide (R03105, EC 2.8.1.2). Catalysed by thiosulfate/3-mercaptopyruvate sulfurtransferase: QZH61_07270.
- L-Cysteine <=> Mercaptopyruvate. L-Cysteine + 2-Oxoglutarate <=> Mercaptopyruvate + Glutamate (R00896, EC 2.6.1.1). Catalysed by aspartate aminotransferase: QZH61_10340, QZH61_13395.
- L-Cysteate <=> 3-Sulfopyruvate. L-Cysteate + 2-Oxoglutarate <=> 3-Sulfopyruvate + L-Glutamate (R02433, EC 2.6.1.1). Catalysed by aspartate aminotransferase: QZH61_10340, QZH61_13395.
- L-Cystine => Thiocysteine. L-Cystine + H2O <=> Pyruvate + Ammonia + Thiocysteine (R02408, EC 4.4.1.13). Catalysed by cysteine-S-conjugate beta-lyase: QZH61_00325, QZH61_09235.
- L-Serine => Dehydroalanine. L-Serine <=> Dehydroalanine + H2O (R00590, EC 4.3.1.17). Catalysed by L-serine dehydratase: QZH61_03370.
- O-Phospho-L-serine <=> 3-Phosphonooxypyruvate. O-Phospho-L-serine + 2-Oxoglutarate <=> 3-Phosphonooxypyruvate + L-Glutamate (R04173, EC 2.6.1.52). Catalysed by phosphoserine aminotransferase: serC (QZH61_08725).
- 3-Phosphonooxypyruvate <=> 3-Phospho-D-glycerate. 3-Phospho-D-glycerate + NAD+ <=> 3-Phosphonooxypyruvate + NADH + H+ (R01513, EC 1.1.1.95). Catalysed by D-3-phosphoglycerate dehydrogenase / 2-oxoglutarate reductase: QZH61_02835, QZH61_08730.
- O-Acetyl-L-serine => S-Sulfo-L-cysteine. O-Acetyl-L-serine + Thiosulfate <=> S-Sulfo-L-cysteine + Acetate (R03132, EC 2.5.1.144). Catalysed by S-sulfo-L-cysteine synthase (O-acetyl-L-serine-dependent): cysM (QZH61_12590).
- L-Methionine S-oxide => L-Methionine. L-Methionine + Thioredoxin disulfide + H2O <=> L-Methionine S-oxide + Thioredoxin (R02025, EC 1.8.4.14). Catalysed by L-methionine (R)-S-oxide reductase: QZH61_03675.
- (2R)-3-Sulfolactate <=> 3-Sulfopyruvate. (2R)-3-Sulfolactate + NAD+ <=> 3-Sulfopyruvate + NADH + H+ (R07136, EC 1.1.1.37). Catalysed by malate dehydrogenase: QZH61_01910.

Compounds on the reference map, across all species
S-Adenosyl-L-methionine; S-Adenosyl-L-homocysteine; Pyruvate; L-Alanine; L-Aspartate; Glutathione; Sulfate; L-Serine; L-Methionine; Sulfite; L-Cysteine; 2-Oxobutanoate; L-Homocysteine; 5'-Methylthioadenosine; 3-Phospho-D-glycerate; L-Homoserine; Hydrogen sulfide; Methanethiol; L-Aspartate 4-semialdehyde; L-Cystine; L-Cysteate; 3-Sulfino-L-alanine; D-Cysteine; Mercaptopyruvate; O-Acetyl-L-serine; O-Phospho-L-serine; O-Acetyl-L-homoserine; O-Succinyl-L-homoserine; S-Adenosylmethioninamine; 4-Methylthio-2-oxobutanoic acid; 1-Aminocyclopropane-1-carboxylate; L-Homocystine; Thiocysteine; Dehydroalanine; L-Cystathionine; (S)-2-Aminobutanoate; L-Methionine S-oxide; 4-Phospho-L-aspartate; 5-Methylthio-D-ribose; N-Formylmethionine; 3-Phosphonooxypyruvate; S-Inosyl-L-homocysteine; S-Ribosyl-L-homocysteine; S-Methyl-5-thio-D-ribose 1-phosphate; S-Methyl-5-thio-D-ribulose 1-phosphate; Nicotianamine; Aminoacyl-L-methionine; S-Glutathionyl-L-cysteine; 3-Sulfinylpyruvate; 3-Sulfopyruvate; 3-Mercaptolactate; S-Sulfo-L-cysteine; Ethylene; 3-(Methylthio)propanoate; Sulfur dioxide; 1-Deoxy-D-xylulose 5-phosphate; HSO3-; (S)-3-Sulfolactate; (2R)-3-Sulfolactate; 1,2-Dihydroxy-5-(methylthio)pent-1-en-3-one; 2,3-Diketo-5-methylthiopentyl-1-phosphate; 2-Hydroxy-3-keto-5-methylthiopentenyl-1-phosphate; N-Acyl-L-homoserine lactone; 5'-S-Methyl-5'-thioinosine; gamma-L-Glutamyl-L-2-aminobutyrate; Ophthalmate; S-Methyl-1-thio-D-xylulose 5-phosphate

Related pathways
- Glycolysis / Gluconeogenesis; Alanine, aspartate and glutamate metabolism; Glycine, serine and threonine metabolism; Valine, leucine and isoleucine biosynthesis; Taurine and hypotaurine metabolism; Glutathione metabolism; Pyruvate metabolism; Propanoate metabolism; Pantothenate and CoA biosynthesis; Terpenoid backbone biosynthesis; Sulfur metabolism
